A KEGG organism pathway
Organism: Neophocaena asiaeorientalis asiaeorientalis (Yangtze finless porpoise) (Eukaryotes > Animals > Mammals > Artiodactyla)
Projected from a reference pathway through KEGG orthologs, so not all of it need apply to this organism.

Interactions and regulation (reference wiring, genes placed by orthology):
* TGFB1/TGFB2/TGFB3 activates the complex of TGFBR1 + TGFBR2.
* TGFBR1 activates SMAD3 by phosphorylation.
* SMAD3 changes state to SMAD3.
* SMAD3 induces expression of CDKN1A.
* MAPK8/MAPK10/MAPK9 activates SMAD3 by phosphorylation.
* SMAD3 induces expression of MYC.
* EGR2/EGR3 induces expression of FASLG.
* EGR2/EGR3 binds CREBBP/EP300.
* NFKB1 inhibits NFKB1/RELA.
* NFKB1/RELA induces expression of MMP9 and BCL2.
* NFKB1/RELA dissociates from NFKBIA.
* FASLG activates FAS.
* FAS activates FADD.
* FADD activates the complex of CASP8 + CASP10.
* The complex of CASP8 + CASP10 activates CASP3.
* PIK3CD group (PIK3CD, PIK3CB, PIK3CA, PIK3R1, PIK3R3, PIK3R2) indirectly activates AKT3/AKT1/AKT2 by phosphorylation.
* AKT3/AKT1/AKT2 activates CHUK/IKBKB/IKBKG by phosphorylation.
* AKT3/AKT1/AKT2 inhibits BAD by phosphorylation.
* CHUK/IKBKB/IKBKG activates NFKBIA.
* 112415739 [CASP12] activates CASP3.
* TP53 induces expression of BAX, FAS and CDKN1A.
* CDKN1A inhibits the complex of CCNE2/CCNE1 + CDK2 and the complex of CDK2 + CCNA2/CCNA1.
* The complex of CCNE2/CCNE1 + CDK2 activates RB1.
* RB1 dissociates from E2F1/E2F2/E2F3.
* BCL2 inhibits BAX.
* APAF1 activates CASP9.
* APAF1 binds CYCS group (CYCS, 112409526 [CYC], 112396438 [CYC], 112403640 [CYC], 112414113 [CYC], 112394162 [CYC], 112391536 [CYC]).
* CASP9 activates CASP3.
* BIRC5/112404902 [BIRC5] inhibits CASP9 and CASP3.
* ATP6AP1 binds PRKCA/PRKCB/PRKCG.
* CCNE2/CCNE1 dissociates from RB1.
* JAK1 group (JAK1, JAK2, JAK3, TYK2) activates STAT1 group (STAT1, STAT2, STAT4, STAT5A, STAT6, 112399174 [STAT5B]) and STAT3 by phosphorylation.
* MAPK8/MAPK10/MAPK9 activates JUN and SMAD4.
* NFATC1 group (NFATC1, NFATC2, NFATC3, NFATC4) induces expression of TNF.
* Calcium cation activates PTK2B.
* PTK2B activates SRC.
* SRC activates GRB2.
* GRB2 activates SOS1/SOS2.
* SOS1/SOS2 activates HRAS/KRAS/NRAS.
* HRAS/KRAS/NRAS activates ARAF/BRAF/RAF1 and MAP3K1.
* ARAF/BRAF/RAF1 activates MAP2K1/MAP2K2 by phosphorylation.
* MAP2K1/MAP2K2 activates MAPK1/MAPK3 by phosphorylation.
* MAPK1/MAPK3 indirectly activates CREB1 group (CREB1, CREB3L1, CREB3L2, CREB3, CREB3L3, CREB3L4, ATF2, ATF4, CREB5, ATF6B) by phosphorylation.
* PRKCA/PRKCB/PRKCG activates ARAF/BRAF/RAF1.
* NFKBIA dissociates from NFKB1/RELA.
* The complex of CREB1 group + ATF2 induces expression of CXCL8 and PCNA.
* JUN/FOS induces expression of MMP9.
* TLR2 activates the complex of MYD88 + TIRAP.
* The complex of MYD88 + TIRAP activates the complex of IRAK1 + IRAK4.
* The complex of IRAK1 + IRAK4 activates TIRAP.
* NFKB1/RELA induces expression of TNF and IL6.
* IRAK4 activates TLR4 and TRAF6.
* TLR4 activates TICAM2.
* TICAM2 activates TICAM1.
* TICAM1 activates TRAF3.
* TRAF3 activates TBK1.
* TRAF6 activates TAB1.
* TLR3 activates TICAM1.
* MAP3K7 activates CHUK/IKBKB/IKBKG, MAP2K1/MAP2K2, MAP2K3/MAP2K6 and MAP2K4/MAP2K7 by phosphorylation.
* CHUK/IKBKB/IKBKG phosphorylates NFKBIA.
* MAP2K3/MAP2K6 activates MAPK14 group (MAPK14, MAPK13, MAPK12, MAPK11) by phosphorylation.
* MAPK14 group activates MAPK8 group (MAPK8, MAPK10, MAPK9, JUN).
* MAP2K1/MAP2K2 activates MAPK14 group and MAPK8/MAPK10/MAPK9 by phosphorylation.
* MAPK8/MAPK10/MAPK9 activates SRC.
* MAPK8/MAPK10/MAPK9 activates MAPK8 group by phosphorylation.
* 112407025 [IFNA] group (112407025 [IFNA], 112395020 [IFNA], 112395023 [IFNA], 112395027 [IFNA]) activates IFNAR1.
* IFNAR1 indirectly activates the complex of STAT1 + STAT2 by phosphorylation.
* The complex of STAT1 + STAT2 induces expression of MYD88.
* IFIH1 activates MAVS.
* MAVS activates TRAF3.
* The complex of TBK1 + IKBKE activates IRF3/IRF7 by phosphorylation.
* IRF3/IRF7 induces expression of 112407025 [IFNA] group and IFNB1.

Genes:
* HSPG2 (112414377): basement membrane-specific heparan sulfate proteoglycan core protein [K06255]
* SLC10A1 (112396111): sodium/bile acid cotransporter [K14341]
* TGFB1 (112415266): transforming growth factor beta-1 isoform X1 [K13375]
* TGFB2 (112395811): transforming growth factor beta-2 isoform X1 [K13376]
* TGFB3 (112394874): transforming growth factor beta-3 [K13377]
* TGFBR1 (112392633): TGF-beta receptor type-1 isoform X1 [K04674; EC 2.7.11.30]
* TGFBR2 (112398737): TGF-beta receptor type-2 [K04388; EC 2.7.11.30]
* SMAD3 (112393136): mothers against decapentaplegic homolog 3 isoform X1 [K23605]
* CDKN1A (112414074): cyclin-dependent kinase inhibitor 1 [K06625]
* MAPK8 (112395723): mitogen-activated protein kinase 8 isoform X1 [K04440; EC 2.7.11.24]
* MAPK10 (112412478): mitogen-activated protein kinase 10 isoform X1 [K04440; EC 2.7.11.24]
* MAPK9 (112413113): mitogen-activated protein kinase 9 isoform X1 [K04440; EC 2.7.11.24]
* MYC (112397143): myc proto-oncogene protein isoform X1 [K04377]
* EGR2 (112413294): E3 SUMO-protein ligase EGR2 [K12496]
* EGR3 (112401465): early growth response protein 3 [K12497]
* CREBBP (112409521): CREB-binding protein [K04498; EC 2.3.1.48]
* EP300 (112394621): histone acetyltransferase p300 [K04498; EC 2.3.1.48]
* FASLG (112391613): tumor necrosis factor ligand superfamily member 6 [K04389]
* DDB1 (112402257): DNA damage-binding protein 1 [K10610]
* DDB2 (112402084): DNA damage-binding protein 2 isoform X1 [K10140]
* MAP3K1 (112413424): mitogen-activated protein kinase kinase kinase 1 [K04416; EC 2.7.11.25]
* YWHAZ (112407323): 14-3-3 protein zeta/delta [K16197]
* YWHAB (112400835): 14-3-3 protein beta/alpha [K16197]
* YWHAQ (112394793): 14-3-3 protein theta [K16197]
* 112407567: 14-3-3 protein theta [K16197]
* MAP2K4 (112404578): dual specificity mitogen-activated protein kinase kinase 4 [K04430; EC 2.7.12.2]
* PIK3CD (112402798): phosphatidylinositol 4,5-bisphosphate 3-kinase catalytic subunit delta isoform isoform X1 [K00922; EC 2.7.1.153]
* PIK3CB (112403325): phosphatidylinositol 4,5-bisphosphate 3-kinase catalytic subunit beta isoform [K00922; EC 2.7.1.153]
* PIK3CA (112406349): LOW QUALITY PROTEIN: phosphatidylinositol 4,5-bisphosphate 3-kinase catalytic subunit alpha isoform [K00922; EC 2.7.1.153]
* PIK3R1 (112404930): phosphatidylinositol 3-kinase regulatory subunit alpha isoform X1 [K02649]
* PIK3R3 (112400438): phosphatidylinositol 3-kinase regulatory subunit gamma [K02649]
* PIK3R2 (112414874): phosphatidylinositol 3-kinase regulatory subunit beta [K02649]
* AKT3 (112405757): RAC-gamma serine/threonine-protein kinase isoform X1 [K04456; EC 2.7.11.1]
* AKT1 (112408453): RAC-alpha serine/threonine-protein kinase [K04456; EC 2.7.11.1]
* AKT2 (112415459): RAC-beta serine/threonine-protein kinase [K04456; EC 2.7.11.1]
* CHUK (112392983): inhibitor of nuclear factor kappa-B kinase subunit alpha isoform X1 [K04467; EC 2.7.11.10]
* IKBKB (112413114): inhibitor of nuclear factor kappa-B kinase subunit beta isoform X1 [K07209; EC 2.7.11.10]
* IKBKG (112400454): NF-kappa-B essential modulator isoform X1 [K07210]
* NFKBIA (112411167): NF-kappa-B inhibitor alpha [K04734]
* NFKB1 (112393728): nuclear factor NF-kappa-B p105 subunit isoform X1 [K02580]
* RELA (112402272): transcription factor p65 [K04735]
* MMP9 (112400878): matrix metalloproteinase-9 [K01403; EC 3.4.24.35]
* BCL2 (112406137): apoptosis regulator Bcl-2 isoform X1 [K02161]
* BAD (112402326): bcl2-associated agonist of cell death [K02158]
* FAS (112399577): tumor necrosis factor receptor superfamily member 6 isoform X1 [K04390]
* FADD (112402377): FAS-associated death domain protein [K02373]
* CASP8 (112407903): caspase-8 isoform X1 [K04398; EC 3.4.22.61]
* CASP10 (112407867): caspase-10 [K04400; EC 3.4.22.63]
* BAX (112415661): apoptosis regulator BAX [K02159]
* APAF1 (112409026): apoptotic protease-activating factor 1 isoform X1 [K02084]
* 112409526: cytochrome c-like [K08738]
* 112396438: cytochrome c-like [K08738]
* 112403640: LOW QUALITY PROTEIN: cytochrome c-like [K08738]
* CYCS (112406320): cytochrome c [K08738]
* 112414113: LOW QUALITY PROTEIN: cytochrome c-like [K08738]
* 112394162: cytochrome c-like [K08738]
* 112391536: cytochrome c 2 [K08738]
* CASP9 (112402819): caspase-9 [K04399; EC 3.4.22.62]
* CASP3 (112409662): caspase-3 isoform X1 [K02187; EC 3.4.22.56]
* 112415739: LOW QUALITY PROTEIN: caspase-12-like [K04741; EC 3.4.22.-]
* BIRC5 (112410443): baculoviral IAP repeat-containing protein 5 [K08731]
* 112404902: LOW QUALITY PROTEIN: baculoviral IAP repeat-containing protein 5-like [K08731]
* TP53 (112401891): cellular tumor antigen p53 [K04451]
* CCNA2 (112399757): cyclin-A2 [K06627]
* CCNA1 (112406608): cyclin-A1 [K06627]
* CDK2 (112394072): cyclin-dependent kinase 2 isoform X1 [K02206; EC 2.7.11.22]
* CCNE2 (112407307): G1/S-specific cyclin-E2 [K06626]
* CCNE1 (112392336): G1/S-specific cyclin-E1 [K06626]
* RB1 (112406557): retinoblastoma-associated protein [K06618]
* E2F1 (112398484): transcription factor E2F1 [K17454]
* E2F2 (112414298): transcription factor E2F2 isoform X1 [K09389]
* E2F3 (112396632): transcription factor E2F3 [K06620]
* ATP6AP1 (112400449): V-type proton ATPase subunit S1 [K03662]
* PRKCA (112410312): protein kinase C alpha type [K02677; EC 2.7.11.13]
* PRKCB (112399411): protein kinase C beta type isoform X1 [K19662; EC 2.7.11.13]
* PRKCG (112397907): protein kinase C gamma type [K19663; EC 2.7.11.13]
* NFATC1 (112406136): nuclear factor of activated T-cells, cytoplasmic 1 [K04446]
* NFATC2 (112403017): nuclear factor of activated T-cells, cytoplasmic 2 isoform X1 [K17332]
* NFATC3 (112392227): nuclear factor of activated T-cells, cytoplasmic 3 isoform X1 [K17333]
* NFATC4 (112405045): nuclear factor of activated T-cells, cytoplasmic 4 isoform X1 [K17334]
* TNF (112395421): tumor necrosis factor [K03156]
* JAK1 (112412959): tyrosine-protein kinase JAK1 [K11217; EC 2.7.10.2]
* JAK2 (112392497): tyrosine-protein kinase JAK2 [K04447; EC 2.7.10.2]
* JAK3 (112414751): tyrosine-protein kinase JAK3 [K11218; EC 2.7.10.2]
* TYK2 (112400181): non-receptor tyrosine-protein kinase TYK2 isoform X1 [K11219; EC 2.7.10.2]
* STAT3 (112399936): signal transducer and activator of transcription 3 isoform X1 [K04692]
* STAT1 (112392137): signal transducer and activator of transcription 1-alpha/beta [K11220]
* STAT2 (112394097): signal transducer and activator of transcription 2 isoform X1 [K11221]
* STAT4 (112392136): signal transducer and activator of transcription 4 isoform X1 [K11222]
* STAT5A (112399148): signal transducer and activator of transcription 5A [K11223]
* 112399174: signal transducer and activator of transcription 5B [K11224]
* STAT6 (112394079): signal transducer and activator of transcription 6 isoform X1 [K11225]
* VDAC3 (112413211): voltage-dependent anion-selective channel protein 3 [K15041]
* 112391027: LOW QUALITY PROTEIN: voltage-dependent anion-selective channel protein 3-like [K15041]
* PTK2B (112414976): protein-tyrosine kinase 2-beta isoform X1 [K05871; EC 2.7.10.2]
* SRC (112398489): proto-oncogene tyrosine-protein kinase Src [K05704; EC 2.7.10.2]
* GRB2 (112410317): growth factor receptor-bound protein 2 [K04364]
* SOS1 (112405189): son of sevenless homolog 1 isoform X1 [K03099]
* SOS2 (112391586): son of sevenless homolog 2 isoform X1 [K03099]
* HRAS (112402519): GTPase HRas isoform X1 [K02833]
* KRAS (112391643): GTPase KRas isoform X1 [K07827]
* NRAS (112413065): GTPase NRas [K07828]
* JUN (112407080): LOW QUALITY PROTEIN: transcription factor AP-1 [K04448]
* SMAD4 (112407459): mothers against decapentaplegic homolog 4 isoform X1 [K04501]
* ATF2 (112391502): cyclic AMP-dependent transcription factor ATF-2 isoform X1 [K04450]
* CREB1 (112395221): cyclic AMP-responsive element-binding protein 1 isoform X1 [K05870]
* CREB3L1 (112402296): cyclic AMP-responsive element-binding protein 3-like protein 1 [K09048]
* CREB3L2 (112397455): cyclic AMP-responsive element-binding protein 3-like protein 2 [K09048]
* CREB3 (112411704): cyclic AMP-responsive element-binding protein 3 [K09048]
* CREB3L3 (112400124): cyclic AMP-responsive element-binding protein 3-like protein 3 [K09048]
* CREB3L4 (112401787): cyclic AMP-responsive element-binding protein 3-like protein 4 isoform X1 [K09048]
* ATF4 (112394733): cyclic AMP-dependent transcription factor ATF-4 [K04374]
* CREB5 (112406282): cyclic AMP-responsive element-binding protein 5 [K09047]
* ATF6B (112395436): cyclic AMP-dependent transcription factor ATF-6 beta [K09049]
* CXCL8 (112405659): interleukin-8 [K10030]
* PCNA (112412540): LOW QUALITY PROTEIN: proliferating cell nuclear antigen [K04802]
* ARAF (112402589): serine/threonine-protein kinase A-Raf isoform X1 [K08845; EC 2.7.11.1]
* BRAF (112398096): serine/threonine-protein kinase B-raf isoform X1 [K04365; EC 2.7.11.1]
* RAF1 (112407243): RAF proto-oncogene serine/threonine-protein kinase isoform X1 [K04366; EC 2.7.11.1]
* MAP2K1 (112393112): dual specificity mitogen-activated protein kinase kinase 1 [K04368; EC 2.7.12.2]
* MAP2K2 (112400165): dual specificity mitogen-activated protein kinase kinase 2 [K04369; EC 2.7.12.2]
* MAPK1 (112412232): mitogen-activated protein kinase 1 [K04371; EC 2.7.11.24]
* MAPK3 (112399342): mitogen-activated protein kinase 3 [K04371; EC 2.7.11.24]
* FOS (112394907): proto-oncogene c-Fos [K04379]
* ELK1 (112402600): ETS domain-containing protein Elk-1 isoform X1 [K04375]
* TLR2 (112407985): toll-like receptor 2 [K10159]
* MYD88 (112407416): myeloid differentiation primary response protein MyD88 [K04729]
* TIRAP (112396829): toll/interleukin-1 receptor domain-containing adapter protein [K05403]
* TLR4 (112411200): toll-like receptor 4 isoform X1 [K10160]
* IRAK4 (112396652): interleukin-1 receptor-associated kinase 4 isoform X1 [K04733; EC 2.7.11.1]
* IRAK1 (112406760): interleukin-1 receptor-associated kinase 1 [K04730; EC 2.7.11.1]
* TRAF6 (112404544): TNF receptor-associated factor 6 isoform X1 [K03175; EC 2.3.2.27]
* TAB1 (112410769): TGF-beta-activated kinase 1 and MAP3K7-binding protein 1 isoform X1 [K04403]
* TAB2 (112401606): TGF-beta-activated kinase 1 and MAP3K7-binding protein 2 [K04404]
* MAP3K7 (112390747): mitogen-activated protein kinase kinase kinase 7 isoform X1 [K04427; EC 2.7.11.25]
* IL6 (112395338): interleukin-6 [K05405]
* MAP2K3 (112404892): dual specificity mitogen-activated protein kinase kinase 3 [K04432; EC 2.7.12.2]
* MAP2K6 (112410464): dual specificity mitogen-activated protein kinase kinase 6 [K04433; EC 2.7.12.2]
* MAPK14 (112413792): mitogen-activated protein kinase 14 isoform X1 [K04441; EC 2.7.11.24]
* MAPK13 (112413934): mitogen-activated protein kinase 13 isoform X1 [K04441; EC 2.7.11.24]
* MAPK12 (112394646): mitogen-activated protein kinase 12 isoform X1 [K04441; EC 2.7.11.24]
* MAPK11 (112394700): mitogen-activated protein kinase 11 [K04441; EC 2.7.11.24]
* MAP2K7 (112400298): dual specificity mitogen-activated protein kinase kinase 7 [K04431; EC 2.7.12.2]
* TICAM2 (112398647): TIR domain-containing adapter molecule 2 [K05409]
* TLR3 (112409663): toll-like receptor 3 isoform X1 [K05401]
* TICAM1 (112400342): TIR domain-containing adapter molecule 1 [K05842]
* IFIH1 (112393613): interferon-induced helicase C domain-containing protein 1 [K12647; EC 5.6.2.6]
* MAVS (112398436): mitochondrial antiviral-signaling protein isoform X1 [K12648]
* TRAF3 (112408757): TNF receptor-associated factor 3 isoform X1 [K03174]
* IKBKE (112403510): inhibitor of nuclear factor kappa-B kinase subunit epsilon isoform X1 [K07211; EC 2.7.11.10]
* TBK1 (112394248): serine/threonine-protein kinase TBK1 [K05410; EC 2.7.11.10]
* 112396076: ATP-dependent RNA helicase DDX3X-like [K11594; EC 5.6.2.7]
* DDX3X (112409625): ATP-dependent RNA helicase DDX3X isoform X1 [K11594; EC 5.6.2.7]
* IRF3 (112415465): interferon regulatory factor 3 [K05411]
* IRF7 (112402386): interferon regulatory factor 7 [K09447]
* 112407025: interferon alpha-1-like [K05414]
* 112395020: interferon alpha-1-like [K05414]
* 112395023: interferon alpha-1-like [K05414]
* 112395027: interferon alpha-1-like [K05414]
* IFNB1 (112407026): interferon beta [K05415]
* IFNAR1 (112408548): interferon alpha/beta receptor 1 isoform X1 [K05130]

Compounds on the reference map, across all species:
Calcium cation

The pathway described above: Hepatitis B - Neophocaena asiaeorientalis asiaeorientalis (Yangtze finless porpoise)
KEGG pathway nasi05161
Class: Human Diseases > Infectious disease: viral

Hepatitis B virus (HBV) is an enveloped virus and contains a partially double-stranded relaxed circular DNA (RC-DNA) genome. After entry into hepatocytes, HBV RC-DNA is transported to the nucleus and converted into a covalently closed circular molecule cccDNA. The cccDNA is the template for transcription of all viral RNAs including the pregenomic RNA (pgRNA), encoding for 7 viral proteins: large, middle, and small envelope proteins (LHBs, MHBs, and SHBs) that form the surface antigen (HBsAg), the core antigen (HBcAg), the e antigen (HBeAg), the HBV polymerase, and the regulatory protein X (HBx). The pgRNA interacts with the viral polymerase protein to initiate the encapsidation into the core particles. Through endoplasmic reticulum, the core particles finish assembling with the envelope proteins and are released. HBV infection leads to a wide spectrum of liver diseases raging from chronic hepatitis, cirrhosis to hepatocellular carcinoma. The mechanism of liver injury is still not clear. However, HBV proteins target host proteins, involved in a variety of functions, thus regulating transcription, cellular signaling cascades, proliferation, differentiation, and apoptosis.

Related pathways:
* MAPK signaling pathway; NF-kappa B signaling pathway; Cell cycle; p53 signaling pathway; PI3K-Akt signaling pathway; Apoptosis; Toll-like receptor signaling pathway; RIG-I-like receptor signaling pathway; JAK-STAT signaling pathway
